Organism: Mus musculus
Source: Rat Genome Database Pathway Ontology annotations
Evidence codes: ISO sequence orthology

Genes annotated directly: ISO from SMPDB (60):
Adrb1, Mylk, Prkaca, Abcc8, Plcb1, Kcnq1, Kcnh2, Tnnt2, Sntb2, Kcna5, Atp1a4, Tnni1, Atp1a3, Atp1a2, Itpr1, Tnnc2, Atp1a1, Ryr2, Tnnt3, Fxyd2, Cacna1c, Agtr1a, Tnnc1, Tpm1, Atp1b3,
Atp1b2, Chrm2, Tnni3, Atp2a2, Alg10, Kcne1, Kcnip2, Dlg1, Snta1, Cacna1h, Kcnj2, Prkar1a, Cacna1g, Tnni2, Kcnj11, Cacna2d2, Kcnd3, Atp1b1, Kcne2, Tnnt1, Abcc9, Pln, Scn5a, Slc8a1, Kcnj4,
Kcnj3, Calm1, Hcn4, Cacnb1, Kcnj8, Tpm2, Atp1b4, Kcnk1, Kcnj5, Sntb1

Pathway: quinidine pharmacodynamics pathway
The pathway of quinidine-target interaction and of the biochemical or physiological responses to drug. Its primary action is blocking the fast inward sodium current. However, it can impact on other currents and channels, such as the slow inward calcium, the rapid and slow components of the delayed potassium, and the inward potassium rectifier currents, and the ATP-sensitive potassium channel. Genetic variations can cause differences in the response of the organism to the drug.
Identifier: PW:0001851
Parent terms: is a quinidine drug pathway
